Other types of O-glycan biosynthesis - Puma concolor (puma)
KEGG pathway pcoo00514
Organism: Puma concolor (puma) (Eukaryotes > Animals > Mammals > Carnivora)
The steps and any description are KEGG's general ones. This genome's genes are matched to them by orthology.
Class: Metabolism > Glycan biosynthesis and metabolism

O-linked glycosylation is the attachment of monosaccharides to the hydroxyl groups of amino acids, mostly serine and threonine, and is found in eukaryotes, archaea and bacteria. O-glycans exhibit diverse types of modifications where the innermost monosaccharide is N-acetylgalactosamine (map00512), mannose in mammals (map00515), and others (this map) including N-acetylglucosamine, fucose, glucose, galactose, mannose in yeast and arabinose in plants.

## Reactions
  UDP-alpha-D-galactose + Procollagen 5-hydroxy-L-lysine <=> UDP + 5-(D-Galactosyloxy)-L-lysine-procollagen (R03380, EC 2.4.1.50). Catalysed by collagen beta-1,O-galactosyltransferase: COLGALT1 (112852383), COLGALT2 (112857943).
  UDP-N-acetyl-D-galactosamine + [Protein]-L-serine <=> UDP + Tn antigen (R05907, EC 2.4.1.41). Catalysed by polypeptide N-acetylgalactosaminyltransferase: GALNT5 (112848717), GALNT15 (112850160), GALNT12 (112852334), GALNT9 (112855079), GALNT16 (112855808), GALNTL6 (112858303), GALNT7 (112858887), GALNT17 (112860088), GALNT10 (112860955), GALNT4 (112863614), GALNT14 (112864073), GALNT18 (112865316), GALNT11 (112866515), GALNTL5 (112866906), GALNT6 (112867319), GALNT1 (112868362), GALNT3 (112871822), GALNT13 (112872243).
  UDP-D-galactose + Tn antigen <=> UDP + Thomsen-Friedenreich antigen (R05908, EC 2.4.1.122). Catalysed by glycoprotein-N-acetylgalactosamine 3-beta-galactosyltransferase: C1GALT1 (112866663); C1GALT1-specific chaperone 1: C1GALT1C1L (112869008), C1GALT1C1 (112870961).
  Dolichyl phosphate D-mannose + [Protein]-L-serine <=> Dolichyl phosphate + G13027 (R07620, EC 2.4.1.109). Catalysed by dolichyl-phosphate-mannose-protein mannosyltransferase: POMT2 (112855836), POMT1 (112859066).
  UDP-D-xylose + G13051 <=> UDP + G03532 (R09290, EC 2.4.2.42). Catalysed by UDP-D-xylose:beta-D-glucoside alpha-1,3-D-xylosyltransferase: GXYLT2 (112857712), GXYLT1 (112867609).
  GDP-L-fucose + [Protein]-L-serine <=> GDP + G13052 (R09295, EC 2.4.1.221). Catalysed by peptide-O-fucosyltransferase: POFUT2 (112849415), POFUT1 (112868920).
  UDP-N-acetyl-D-glucosamine + G13052 <=> UDP + G13053 (R09296, EC 2.4.1.222). Catalysed by fringe: MFNG (112863852), RFNG (112864629).
  CMP-N-acetylneuraminate + G13054 <=> CMP + G05914 (R09297, EC 2.4.3.6). Catalysed by N-acetyllactosaminide alpha-2,3-sialyltransferase (sialyltransferase 6): ST3GAL3 (112871811).
  CMP-N-acetylneuraminate + G13054 <=> CMP + G10982 (R09298, EC 2.4.3.1). Catalysed by beta-galactoside alpha-2,6-sialyltransferase (sialyltransferase 1): ST6GAL1 (112850207); beta-galactoside alpha-2,6-sialyltransferase (sialyltransferase 2): ST6GAL2 (112869313).
  UDP-D-galactose + G13053 <=> UDP + G13054 (R09299, EC 2.4.1.-). Catalysed by beta-1,4-galactosyltransferase 1: B4GALT1 (112850430); beta-1,4-galactosyltransferase 2: B4GALT2 (112848388); beta-1,4-galactosyltransferase 3: B4GALT3 (112851740).
  UDP-N-acetyl-D-glucosamine + [Protein]-L-serine <=> UDP + G12573 (R09304, EC 2.4.1.255). Catalysed by protein O-GlcNAc transferase: OGT (112870835); EGF domain-specific O-GlcNAc transferase: EOGT (112852571).
  UDP-D-glucose + [Protein]-L-serine <=> UDP + G13051 (R09315, EC 2.4.1.376). Catalysed by EGF-domain serine glucosyl/xylosyltransferase: POGLUT1 (112849871).
  UDP-D-glucose + G13052 <=> UDP + G10981 (R09316, EC 2.4.1.-). Catalysed by UDP-glucose:O-linked fucose beta-1,3-glucosyltransferase: B3GLCT (112860849).
  UDP-D-xylose + G03532 <=> UDP + G10913 (R12637, EC 2.4.2.62). Catalysed by xylosyl alpha-1,3-xylosyltransferase: XXYLT1 (112849899).

## Other genes on the map
  POFUT3 (112870047): alpha-(1,3)-fucosyltransferase 10 [K09669; EC 2.4.1.221]
  POFUT4 (112854784): peptide-O-fucosyltransferase [K11257; EC 2.4.1.221]
